Alanine, aspartate and glutamate metabolism in Lentilactobacillus otakiensis DSM 19908 = JCM 15040
Subsystem of Lactobacillus otakiensis DSM 19908 = JCM 15040 (Tjmoutinho/Lactobacillus), a genome-scale metabolic model of Lentilactobacillus otakiensis DSM 19908 = JCM 15040. It holds 12 reactions and 15 genes.
The model file names no subsystems; reactions are grouped by the subsystem or pathway that their identifiers have in BiGG, VMH, KEGG or MetaCyc, so a group may be only a fragment of its pathway.

reaction | equation | compartment | EC | gene rule | PMID
rxn00509_c: Succinate-semialdehyde:NADP+ oxidoreductase | H2O + NADP + 4-Oxobutanoate -> NADPH + Succinate + 2 H+ | cytosol | 1.2.1.16, 1.2.1.79 | 1423780_._4_._peg_._497 | -
rxn00345_c: N-Acetyl-L-aspartate amidohydrolase | H2O + N-Acetyl-L-aspartate <-> Acetate + L-Aspartate | cytosol | 3.5.1.15 | 1423780_._4_._peg_._1486 | -
rxn00416_c: L-aspartate:L-glutamine amido-ligase (AMP-forming) | H2O + ATP + L-Aspartate + L-Glutamine -> PPi + AMP + L-Glutamate + 2 H+ + L-Asparagine | cytosol | 6.3.5.4 | 1423780_._4_._peg_._1446 | -
rxn00187_c: L-Glutamate:ammonia ligase (ADP-forming) | ATP + NH3 + L-Glutamate -> ADP + Phosphate + L-Glutamine + H+ | cytosol | 6.3.1.2 | 1423780_._4_._peg_._1374 or 1423780_._4_._peg_._1997 | -
rxn00184_c: L-Glutamate:NADP+ oxidoreductase (deaminating) | H2O + NADP + L-Glutamate <-> NADPH + NH3 + 2-Oxoglutarate + H+ | cytosol | 1.4.1.3, 1.4.1.4 | 1423780_._4_._peg_._1994 | -
rxn00260_c: L-Aspartate:2-oxoglutarate aminotransferase | 2-Oxoglutarate + L-Aspartate <-> L-Glutamate + Oxaloacetate | cytosol | 2.6.1.1 | 1423780_._4_._peg_._1287 or 1423780_._4_._peg_._1974 or 1423780_._4_._peg_._227 or 1423780_._4_._peg_._389 | -
rxn00342_c: L-Asparagine amidohydrolase | H2O + L-Asparagine -> NH3 + L-Aspartate | cytosol | 3.5.1.1, 3.5.1.38 | 1423780_._4_._peg_._2296 | -
rxn01434_c: L-Citrulline:L-aspartate ligase (AMP-forming) | ATP + L-Aspartate + Citrulline <-> PPi + AMP + 2 H+ + L-Argininosuccinate | cytosol | 6.3.4.5 | 1423780_._4_._peg_._1799 | -
rxn00802_c: 2-(Nomega-L-arginino)succinate arginine-lyase (fumarate-forming) | L-Argininosuccinate <-> L-Arginine + Fumarate | cytosol | 4.3.2.1 | 1423780_._4_._peg_._1800 | -
rxn00347_c: L-Aspartate ammonia-lyase | L-Aspartate <-> NH3 + Fumarate | cytosol | 3.5.1.38, 4.3.1.1 | 1423780_._4_._peg_._1017 | -
rxn00508_c: Succinate-semialdehyde:NAD+ oxidoreductase | H2O + NAD + 4-Oxobutanoate -> NADH + Succinate + 2 H+ | cytosol | 1.2.1.16, 1.2.1.24 | 1423780_._4_._peg_._497 | -
rxn00113_c: Carbon-dioxide:ammonia ligase (ADP-forming,carbamate-phosphorylating) | H2O + 2 ATP + CO2 + NH3 <-> 2 ADP + Phosphate + 3 H+ + Carbamoylphosphate | cytosol | 6.3.4.16, 6.3.4.16- | 1423780_._4_._peg_._2035 | -